One subsystem of EMBL GEMs Chryseobacterium indologenes CI 885, a genome-scale metabolic model of Chryseobacterium indologenes CI 885: 5 reactions and 1 gene.
The model file names no subsystems; reactions are grouped by the subsystem or pathway that their identifiers have in BiGG, VMH, KEGG or MetaCyc, so a group may be only a fragment of its pathway.

1. 3 4 dihydroxyphenylacetate 2 3 dioxygenase, EC 1.13.11.15
   O2 + 3-4-Dihydroxyphenylacetate => H+ + 2-Hydroxy-5-carboxymethylmuconate-Semialdehyde  (cytosol)

2. 4 carboxy 2 hydroxymuconate 6 semialdehyde dehydrogenase, EC 1.2.1.60
   H2O + NAD+ + 2-Hydroxy-5-carboxymethylmuconate-Semialdehyde => 2 H+ + NADH + 5-Carboxymethyl-2-hydroxymuconate  (cytosol)

3. 5 carboxy 2 oxohept 3 enedioate decarboxylation
   H+ + 5-Carboxy-2-oxohept-3-enedioate => CO2 + 2-Hydroxyhepta-2-4-dienedioate  (cytosol)
   Genes: WP_062702819.1

4. 2hh24dd hydratase
   H2O + 2-Hydroxyhepta-2-4-dienedioate => 4-Hydroxy-2-ketopimelate  (cytosol)

5. 4h2kpi Lyase, EC 4.1.2.52
   4-Hydroxy-2-ketopimelate => Pyruvate + Succinic semialdehyde  (cytosol)

Subsystem: 4 hydroxyphenylacetate catabolism